Organism: Ceratophyllum demersum
Source: MapMan bin assignment (PLAZA 5.0)

Genes assigned to this bin (3):
- CDE02G0180
- CDE02G4549
- CDE09G0357

MapMan bin: Vesicle trafficking > post-Golgi trafficking > clathrin coated vesicle (CCV) machinery > CCV accessory factor activities > adaptor protein (ECA1/2)
Identifier: 22.3.1.8.2
Parent bin: Vesicle trafficking > post-Golgi trafficking > clathrin coated vesicle (CCV) machinery > CCV accessory factor activities
